MapMan bin: RNA processing > pre-mRNA splicing > U1/U2/U4/U5-associated Sm accessory ribonucleoprotein complex > component Sm-F
Species: Panicum hallii
Database: MapMan bin assignment (PLAZA 5.0)
Identifier: 16.2.2.6
Parent bin: RNA processing > pre-mRNA splicing > U1/U2/U4/U5-associated Sm accessory ribonucleoprotein complex

Genes assigned to this bin (1):
- Pahal.6G153200
